A KEGG organism pathway
Organism: Weissella koreensis (Prokaryotes > Bacteria > Bacilli > Weissella)
The steps and any description are KEGG's general ones. This genome's genes are matched to them by orthology.

[Reaction sequence 1 (genes listed for only part of it)]
(1) CO2 + D-Ribulose 1,5-bisphosphate => 3-Phospho-D-glycerate. Reaction R00024. No gene is listed for this step.
(2) 3-Phospho-D-glycerate => 3-Phospho-D-glyceroyl phosphate. ATP + 3-Phospho-D-glycerate <=> ADP + 3-Phospho-D-glyceroyl phosphate (R01512, EC 2.7.2.3). Catalysed by phosphoglycerate kinase: pgk (WKK_05245).
(3) 3-Phospho-D-glyceroyl phosphate => D-Glyceraldehyde 3-phosphate. D-Glyceraldehyde 3-phosphate + Orthophosphate + NAD+ <=> 3-Phospho-D-glyceroyl phosphate + NADH + H+ (R01061, EC 1.2.1.12). Catalysed by glyceraldehyde 3-phosphate dehydrogenase (phosphorylating): WKK_05240.
(4) D-Glyceraldehyde 3-phosphate <=> Glycerone phosphate (R01015, EC 5.3.1.1). Catalysed by triosephosphate isomerase (TIM): tpiA (WKK_05210).
(5) D-Glyceraldehyde 3-phosphate + Glycerone phosphate => D-Fructose 1,6-bisphosphate. D-Fructose 1,6-bisphosphate <=> Glycerone phosphate + D-Glyceraldehyde 3-phosphate (R01068, EC 4.1.2.13). Catalysed by fructose-bisphosphate aldolase, class II: WKK_00305.
(6) D-Fructose 1,6-bisphosphate => D-Fructose 6-phosphate. Reaction R00762. No gene is listed for this step.
(7) D-Fructose 6-phosphate + D-Glyceraldehyde 3-phosphate => D-Erythrose 4-phosphate + D-Xylulose 5-phosphate. Reaction R01067. No gene is listed for this step.
(8) D-Erythrose 4-phosphate + Glycerone phosphate => Sedoheptulose 1,7-bisphosphate. Sedoheptulose 1,7-bisphosphate <=> Glycerone phosphate + D-Erythrose 4-phosphate (R01829, EC 4.1.2.13). Catalysed by fructose-bisphosphate aldolase, class II: WKK_00305.
(9) From the product of step 7: D-Erythrose 4-phosphate + D-Fructose 6-phosphate => Sedoheptulose 7-phosphate + D-Glyceraldehyde 3-phosphate. Reaction R08575. No gene is listed for this step.
(10) From the product of step 8: Sedoheptulose 1,7-bisphosphate => Sedoheptulose 7-phosphate. Reaction R01845. No gene is listed for this step.
(11) Sedoheptulose 7-phosphate + D-Glyceraldehyde 3-phosphate => D-Ribose 5-phosphate + D-Xylulose 5-phosphate. Reaction R01641. No gene is listed for this step.
(12) D-Ribose 5-phosphate <=> D-Ribulose 5-phosphate (R01056, EC 5.3.1.6). Catalysed by ribose 5-phosphate isomerase A: WKK_04160.
(13) From the product of step 11: D-Xylulose 5-phosphate => D-Ribulose 5-phosphate. D-Ribulose 5-phosphate <=> D-Xylulose 5-phosphate (R01529, EC 5.1.3.1). Catalysed by ribulose-phosphate 3-epimerase: WKK_00680.
(14) D-Ribulose 5-phosphate => D-Ribulose 1,5-bisphosphate. Reaction R01523. No gene is listed for this step.

Name of this pathway: Carbon fixation in photosynthetic organisms - Weissella koreensis
KEGG pathway wko00710
Class: Metabolism > Energy metabolism
